Pathway: Viral myocarditis - Alexandromys fortis (reed vole)
KEGG pathway mfot05416
Organism: Alexandromys fortis (reed vole) (Eukaryotes > Animals > Mammals > Rodents)
Projected from a reference pathway through KEGG orthologs, so not all of it need apply to this organism.
Class: Human Diseases > Cardiovascular disease

Myocarditis is a cardiac disease associated with inflammation and injury of the myocardium. It results from various etiologies, both noninfectious and infectious, but coxsackievirus B3 (CVB3) is still considered the dominant etiological agent. Myocarditis may be caused by direct cytopathic effects of virus, a pathologic immune response to persistent virus, or autoimmunity triggered by the viral infection. The virus enters the myocyte through internalization of the coxsackie-adenoviral receptor (CAR) and its coreceptor, decay-accelerating factor (DAF). Viral proteases cleave various proteins in the host cell. One example is viral protease 2A, which cleaves eukaryote initiation factor 4G (eIF4G) and the dystrophin protein, resulting in a complete shutdown of cap-dependent RNA translation and cytoskeletal destruction in infected cardiomyocytes, respectively. CVB3 also cleaves the member of the Bcl-2 family Bid, leading to apoptosis. CVB3 infection also induces the cleavage of cyclin D protein through a proteasome-dependent pathway, leading to the host cell-growth arrest. Viral infection and necrosis of myocytes may lead to the release of intracellular antigens, resulting in activation of self-reactive T cells. CVB infection is a significant cause of dilated cardiomyopathy (DCM) as well as myocarditis. Epidemiologically, myocarditis underlies a significant portion of patients with DCM.

## Interactions and regulation (reference wiring, genes placed by orthology)
* Lama2/Lama1 binds Dag1.
* Dag1 binds Dag1.
* Dag1 binds Dmd/126494487 [DMD] (missing interaction).
* Dag1 binds the complex of Sgcd + Sgcg/Sgcz + Sgcb + Sgca/Sgce.
* Dmd/126494487 [DMD] binds Actg1/Actb/126505916 [ACTB_G1] (missing interaction).
* 126494845 [MHC2] group (126494845 [MHC2], 126494850 [MHC2], 126494852 [MHC2], 126494853 [MHC2], 126494854 [MHC2], 126494856 [MHC2], 126494857 [MHC2], 126494858 [MHC2], 126495602 [MHC2], 126495603 [MHC2], 126495604 [MHC2], 126496141 [MHC2], 126499777 [MHC2], 126499785 [MHC2], 126499788 [MHC2], 126499795 [MHC2], 126500662 [MHC2], 126502560 [MHC2], 126502685 [MHC2]) activates 126493857 [TRAV].
* Cd55 indirectly activates Fyn and Abl1/Abl2.
* Fyn activates Cav1 by phosphorylation.
* Abl1/Abl2 activates Rac1/Rac2/Rac3.
* Sspn binds the complex of Sgcd + Sgcg/Sgcz + Sgcb + Sgca/Sgce.
* Cav3 binds Nos1.
* Nos1 binds the complex of Snta1/Sntb1 + Dtna + Dmd/126494487 [DMD].
* Cd40lg activates Cd40.
* 126494243 [MHC1] group (126494243 [MHC1], 126494244 [MHC1], 126494248 [MHC1], 126494250 [MHC1], 126494251 [MHC1], 126494252 [MHC1], 126494272 [MHC1], 126494405 [MHC1], 126494874 [MHC1], 126495552 [MHC1], 126495553 [MHC1], 126495556 [MHC1], 126495655 [MHC1], 126495669 [MHC1], 126495676 [MHC1], 126495678 [MHC1], 126495861 [MHC1], 126495862 [MHC1], 126495896 [MHC1], 126495897 [MHC1], 126496142 [MHC1], 126496283 [MHC1], 126499744 [MHC1]) activates 126493857 [TRAV].
* Cd80/Cd86 activates Cd28.
* Icam1 activates Itgal/Itgb2/126513667 [ITGB2].
* Casp8 activates Bid.
* Bid indirectly activates Cycs group (Cycs, 126487150 [CYC], 126493669 [CYC], 126497931 [CYC], 126498317 [CYC], 126498847 [CYC], 126513229 [CYC]).
* Cycs group activates Casp9.
* Casp9 activates Casp3/126495899 [CASP3].

## Genes
* 126495899: caspase-3-like isoform X1 [K02187; EC 3.4.22.56]
* Casp3 (126504830): caspase-3 isoform X1 [K02187; EC 3.4.22.56]
* Cd40 (126507111): tumor necrosis factor receptor superfamily member 5 [K03160]
* Cd40lg (126512121): CD40 ligand [K03161]
* Eif4g2 (126514445): eukaryotic translation initiation factor 4 gamma 2 [K03260]
* Cd55 (126505053): decay accelerating factor [K04006]
* Rac1 (126489822): ras-related C3 botulinum toxin substrate 1 isoform X1 [K04392]
* Casp8 (126511842): caspase-8 isoform X1 [K04398; EC 3.4.22.61]
* Casp9 (126509557): caspase-9 [K04399; EC 3.4.22.62]
* Ccnd1 (126498427): G1/S-specific cyclin-D1 [K04503]
* Bid (126514820): BH3 interacting domain death agonist [K04726]
* Cd80 (126505596): T-lymphocyte activation antigen CD80 [K05412]
* Cd86 (126488737): T-lymphocyte activation antigen CD86 isoform X1 [K05413]
* Lama2 (126499054): laminin, alpha 1/2 [K05637]
* Lama1 (126516043): laminin, alpha 1/2 [K05637]
* Actg1 (126500538): actin, cytoplasmic 2 [K05692]
* 126505916: LOW QUALITY PROTEIN: actin-like [K05692]
* Actb (126514350): actin, cytoplasmic 1 [K05692]
* Fyn (126499043): tyrosine-protein kinase Fyn isoform X1 [K05703; EC 2.7.10.2]
* Itgal (126515909): integrin alpha-L [K05718]
* Dag1 (126499812): dystroglycan 1 [K06265]
* Cav1 (126503968): caveolin-1 [K06278]
* Itgb2 (126502148): integrin beta-2 [K06464]
* 126513667: integrin beta-2-like protein [K06464]
* Cd28 (126508842): T-cell-specific surface glycoprotein CD28 isoform X1 [K06470]
* Icam1 (126490552): intercellular adhesion molecule 1 [K06490]
* Abl1 (126509448): tyrosine-protein kinase ABL1 isoform X1 [K06619; EC 2.7.10.2]
* 126494243: patr class I histocompatibility antigen, CH28 alpha chain-like [K06751]
* 126494244: class I histocompatibility antigen, B alpha chain-like [K06751]
* 126494248: patr class I histocompatibility antigen, A-126 alpha chain-like [K06751]
* 126494250: class I histocompatibility antigen, Gogo-B*0102 alpha chain-like [K06751]
* 126494251: saoe class I histocompatibility antigen, A alpha chain-like [K06751]
* 126494252: saoe class I histocompatibility antigen, A alpha chain-like [K06751]
* 126494272: H-2 class I histocompatibility antigen, Q10 alpha chain-like isoform X1 [K06751]
* 126494405: H-2 class I histocompatibility antigen, D-37 alpha chain-like isoform X1 [K06751]
* 126494874: H-2 class I histocompatibility antigen, Q10 alpha chain-like isoform X1 [K06751]
* 126495552: H-2 class I histocompatibility antigen, Q10 alpha chain-like isoform X1 [K06751]
* 126495553: H-2 class I histocompatibility antigen, D-37 alpha chain-like [K06751]
* 126495556: H-2 class I histocompatibility antigen, D-37 alpha chain-like isoform X1 [K06751]
* 126495655: H-2 class I histocompatibility antigen, Q10 alpha chain-like isoform X1 [K06751]
* 126495669: patr class I histocompatibility antigen, A-2 alpha chain-like [K06751]
* 126495676: H-2 class I histocompatibility antigen, L-D alpha chain-like [K06751]
* 126495678: H-2 class I histocompatibility antigen, Q10 alpha chain-like [K06751]
* 126495861: RT1 class I histocompatibility antigen, AA alpha chain-like isoform X1 [K06751]
* 126495862: H-2 class I histocompatibility antigen, L-D alpha chain-like [K06751]
* 126495896: H-2 class I histocompatibility antigen, alpha chain-like isoform X1 [K06751]
* 126495897: H-2 class I histocompatibility antigen, Q10 alpha chain-like isoform X1 [K06751]
* 126496142: H-2 class I histocompatibility antigen, Q10 alpha chain-like [K06751]
* 126496283: H-2 class I histocompatibility antigen, alpha chain-like [K06751]
* 126499744: H-2 class I histocompatibility antigen, Q10 alpha chain-like [K06751]
* 126494845: rano class II histocompatibility antigen, A beta chain-like [K06752]
* 126494850: H-2 class II histocompatibility antigen, E-D beta chain-like isoform X1 [K06752]
* 126494852: H-2 class II histocompatibility antigen, E-U alpha chain [K06752]
* 126494853: HLA class II histocompatibility antigen, DO beta chain-like [K06752]
* 126494854: rano class II histocompatibility antigen, B-1 beta chain-like isoform X1 [K06752]
* 126494856: H-2 class II histocompatibility antigen, A-R alpha chain-like [K06752]
* 126494857: H-2 class II histocompatibility antigen, A-F alpha chain-like [K06752]
* 126494858: HLA class II histocompatibility antigen, DR beta 5 chain-like [K06752]
* 126495602: rano class II histocompatibility antigen, A beta chain [K06752]
* 126495603: H-2 class II histocompatibility antigen, A-F alpha chain-like [K06752]
* 126495604: H-2 class II histocompatibility antigen, A-R alpha chain-like [K06752]
* 126496141: rano class II histocompatibility antigen, A beta chain-like [K06752]
* 126499777: class II histocompatibility antigen, M alpha chain [K06752]
* 126499785: HLA class II histocompatibility antigen, DO alpha chain [K06752]
* 126499788: HLA class II histocompatibility antigen, DP beta 1 chain-like [K06752]
* 126499795: RLA class II histocompatibility antigen, DP alpha-1 chain [K06752]
* 126500662: rano class II histocompatibility antigen, B-1 beta chain-like [K06752]
* 126502560: HLA class II histocompatibility antigen, DO beta chain isoform X1 [K06752]
* 126502685: class II histocompatibility antigen, M beta 1 chain [K06752]
* Cxadr (126505663): coxsackievirus and adenovirus receptor [K06788]
* Prf1 (126501216): perforin 1 [K07818]
* Rac2 (126515814): Ras-related C3 botulinum toxin substrate 2 [K07860]
* Rac3 (126500329): Ras-related C3 botulinum toxin substrate 3 [K07861]
* 126487150: cytochrome c [K08738]
* 126493669: cytochrome c [K08738]
* 126497931: cytochrome c [K08738]
* 126498317: cytochrome c [K08738]
* 126498847: cytochrome c [K08738]
* Cycs (126509522): cytochrome c [K08738]
* 126513229: cytochrome c [K08738]
* Abl2 (126497347): tyrosine-protein kinase ABL2 isoform X1 [K08887; EC 2.7.10.2]
* Dmd (126492097): dystrophin isoform X1 [K10366]
* 126494487: dystrophin-like [K10366]
* 126493857: T cell receptor alpha chain V region [K10784]
* Sgcd (126499449): delta-sarcoglycan [K12563]
* Sgcg (126507573): gamma-sarcoglycan [K12564]
* Sgca (126510292): alpha-sarcoglycan [K12565]
* Sgcb (126506537): beta-sarcoglycan [K12566]
* Cav3 (126505543): caveolin-3 [K12959]
* Nos1 (126511745): LOW QUALITY PROTEIN: nitric oxide synthase, brain [K13240; EC 1.14.13.39]
* Myh6 (126490887): myosin-6 [K17751]
* Myh7 (126490888): myosin-7 isoform X1 [K17751]
* Sspn (126515220): sarcospan [K22194]
* Snta1 (126506851): alpha-syntrophin [K24063]
* Sntb1 (126503356): beta-1-syntrophin [K24064]
* Dtna (126497134): dystrobrevin alpha [K26998]
* Sgce (126489515): epsilon-sarcoglycan [K27061]
* Sgcz (126504826): zeta-sarcoglycan [K27062]
